Organism: Flavobacterium rivulicola. Proteins placed by automatic annotation (unreviewed entries).

Member: UDP-glucose--hexose-1-phosphate uridylyltransferase (EC 2.7.7.12). Genes: HKT18_06825 (A0A7Y3R8K8)
  alpha-D-galactose 1-phosphate + UDP-alpha-D-glucose = alpha-D-glucose 1-phosphate + UDP-alpha-D-galactose [RHEA:13989]
Member: UDP-glucose 4-epimerase (EC 5.1.3.2). Genes: galE (HKT18_06440, A0A7Y3R8E7)
  UDP-alpha-D-glucose = UDP-alpha-D-galactose [RHEA:22168]

Pathway: galactose metabolism (carbohydrate metabolism) in Flavobacterium rivulicola.
